Pathway: Riboflavin metabolism - Geobacter anodireducens
KEGG pathway gao00740
Organism: Geobacter anodireducens (Prokaryotes > Bacteria > Thermodesulfobacteriota > Geobacter)
The steps and any description are KEGG's general ones. This genome's genes are matched to them by orthology.
Only part of this genome's gene assignments is listed here.
Class: Metabolism > Metabolism of cofactors and vitamins

Reactions:
  2,5-Diamino-6-(5-phospho-D-ribosylamino)pyrimidin-4(3H)-one => 5-Amino-6-(5'-phosphoribosylamino)uracil. 2,5-Diamino-6-(5-phospho-D-ribosylamino)pyrimidin-4(3H)-one + H2O <=> 5-Amino-6-(5'-phosphoribosylamino)uracil + Ammonia (R03459, EC 3.5.4.26). Catalysed by diaminohydroxyphosphoribosylaminopyrimidine deaminase / 5-amino-6-(5-phosphoribosylamino)uracil reductase: A2G06_08600.
  5-Amino-6-(5'-phosphoribosylamino)uracil => 5-Amino-6-(5'-phospho-D-ribitylamino)uracil. 5-Amino-6-(5'-phospho-D-ribitylamino)uracil + NADP+ <=> 5-Amino-6-(5'-phosphoribosylamino)uracil + NADPH + H+ (R03458, EC 1.1.1.193). Catalysed by diaminohydroxyphosphoribosylaminopyrimidine deaminase / 5-amino-6-(5-phosphoribosylamino)uracil reductase: A2G06_08600.
  6,7-Dimethyl-8-(D-ribityl)lumazine => Riboflavin. 2 6,7-Dimethyl-8-(D-ribityl)lumazine <=> Riboflavin + 5-Amino-6-(1-D-ribitylamino)uracil (R00066, EC 2.5.1.9). Catalysed by riboflavin synthase: A2G06_08595.
  Riboflavin => FMN. ATP + Riboflavin <=> ADP + FMN (R00549, EC 2.7.1.26). Catalysed by riboflavin kinase / FMN adenylyltransferase: A2G06_09555.
  FMN => FAD. ATP + FMN <=> Diphosphate + FAD (R00161, EC 2.7.7.2). Catalysed by riboflavin kinase / FMN adenylyltransferase: A2G06_09555.
  Dimethylallyl phosphate + Reduced FMN => Prenylated FMNH2. Dimethylallyl phosphate + Reduced FMN <=> Prenylated FMNH2 + Orthophosphate (R11225, EC 2.5.1.129). Catalysed by flavin prenyltransferase: A2G06_02040.
